Thiamine diphosphate biosynthesis in Inhella crocodyli

Class: Cofactor biosynthesis. Proteins placed by automatic annotation (unreviewed entries).

Sub-pathway: thiamine diphosphate from thiamine phosphate
Step 1 of 1: thiamine-phosphate kinase (EC 2.7.4.16). Genes: thiL (EOD73_07750, A0A437LTW8)
  thiamine phosphate + ATP = thiamine diphosphate + ADP [RHEA:15913]

Not placed at a step:
Other members. Genes: EOD73_16565 (A0A437LAU9)
